A KEGG organism pathway
Organism: Aspergillus nidulans (Eukaryotes > Fungi > Ascomycetes > Eurotiomycetes)
Genes are placed on KEGG's reference pathway by orthology. The organism may not use every step.

[Reactions]
  L-Glutamate => gamma-L-Glutamyl-L-cysteine. ATP + L-Glutamate + L-Cysteine <=> ADP + Orthophosphate + gamma-L-Glutamyl-L-cysteine (R00894, EC 6.3.2.2). Catalysed by glutamate---cysteine ligase catalytic subunit: ANIA_03150; glutamate---cysteine ligase regulatory subunit: ANIA_02514.
  5-Oxoproline => L-Glutamate. ATP + 5-Oxoproline + 2 H2O <=> ADP + Orthophosphate + L-Glutamate (R00251, EC 3.5.2.9). Catalysed by 5-oxoprolinase (ATP-hydrolysing): ANIA_03972, ANIA_05652, ANIA_08779.
  NADPH + Glutathione disulfide => NADP+ + Glutathione. 2 Glutathione + NADP+ <=> Glutathione disulfide + NADPH + H+ (R00115, EC 1.8.1.7). Catalysed by glutathione reductase (NADPH): ANIA_00932.
  Glutathione => Cys-Gly + L-Glutamate. Glutathione + H2O <=> Cys-Gly + L-Glutamate (R00494, EC 3.4.19.13). Catalysed by gamma-glutamyltranspeptidase / glutathione hydrolase: ANIA_05658, ANIA_10444.
  Cys-Gly => Glycine + L-Cysteine. Cys-Gly + H2O <=> L-Cysteine + Glycine (R00899, EC 3.4.13.-). Catalysed by Cys-Gly metallodipeptidase DUG1: ANIA_03459.
  Glutathione + L-Amino acid => (5-L-Glutamyl)-L-amino acid + Cys-Gly. Glutathione + L-Amino acid <=> Cys-Gly + (5-L-Glutamyl)-L-amino acid (R01262, EC 2.3.2.2). Catalysed by gamma-glutamyltranspeptidase / glutathione hydrolase: ANIA_05658, ANIA_10444.
  RX + Glutathione => R-S-Glutathione. RX + Glutathione <=> Halide + R-S-Glutathione (R03522, EC 2.5.1.18). Catalysed by glutathione S-transferase: ANIA_00629, ANIA_03255, ANIA_03299, ANIA_04905, ANIA_06158, ANIA_10693, ANIA_10695.
  R-S-Glutathione => R-S-Cysteinylglycine + L-Glutamate. R-S-Glutathione + H2O <=> R-S-Cysteinylglycine + L-Glutamate (R03916, EC 2.3.2.2). Catalysed by gamma-glutamyltranspeptidase / glutathione hydrolase: ANIA_05658, ANIA_10444.
  R-S-Cysteinylglycine => S-Substituted L-cysteine + Glycine. R-S-Cysteinylglycine + H2O <=> S-Substituted L-cysteine + Glycine (R04951, EC 3.4.13.-). Catalysed by Cys-Gly metallodipeptidase DUG1: ANIA_03459.
  Glutathione <=> Cys-Gly + 5-Oxoproline (R11861, EC 4.3.2.7). Catalysed by glutathione-specific gamma-glutamylcyclotransferase: ANIA_02988.
  Glutathione => Glutathione disulfide. 2 Glutathione + ROOH <=> Glutathione disulfide + H2O + ROH (R12578, EC 1.11.1.27). Catalysed by glutaredoxin/glutathione-dependent peroxiredoxin: ANIA_03973, ANIA_10223.
  Tryparedoxin => Tryparedoxin disulfide. 2'-Deoxyribonucleoside diphosphate + Tryparedoxin disulfide + H2O <=> Ribonucleoside diphosphate + Tryparedoxin (R08363, EC 1.17.4.1). Catalysed by ribonucleoside-diphosphate reductase subunit M1: ANIA_04380; ribonucleoside-diphosphate reductase subunit M2: ANIA_00067.
  Trypanothione => Trypanothione disulfide. 2'-Deoxyribonucleoside diphosphate + Trypanothione disulfide + H2O <=> Ribonucleoside diphosphate + Trypanothione (R08364, EC 1.17.4.1). Catalysed by ribonucleoside-diphosphate reductase subunit M1: ANIA_04380; ribonucleoside-diphosphate reductase subunit M2: ANIA_00067.
  NADP+ => NADPH. Isocitrate + NADP+ <=> 2-Oxoglutarate + CO2 + NADPH + H+ (R00267, EC 1.1.1.42). Catalysed by isocitrate dehydrogenase: ANIA_02999.
  NADP+ => NADPH. 6-Phospho-D-gluconate + NADP+ <=> D-Ribulose 5-phosphate + CO2 + NADPH + H+ (R01528, EC 1.1.1.44). Catalysed by 6-phosphogluconate dehydrogenase: ANIA_03954, ANIA_10233.
  NADP+ => NADPH. beta-D-Glucose 6-phosphate + NADP+ <=> D-Glucono-1,5-lactone 6-phosphate + NADPH + H+ (R02736, EC 1.1.1.363, 1.1.1.49). Catalysed by glucose-6-phosphate 1-dehydrogenase: ANIA_02981.
  L-Ornithine => Putrescine. L-Ornithine <=> Putrescine + CO2 (R00670, EC 4.1.1.17). Catalysed by ornithine decarboxylase: ANIA_03846.
  Putrescine => Spermidine. S-Adenosylmethioninamine + Putrescine <=> 5'-Methylthioadenosine + Spermidine (R01920, EC 2.5.1.16). Catalysed by spermidine synthase: ANIA_00687.
  Cadaverine => Aminopropylcadaverine. S-Adenosylmethioninamine + Cadaverine <=> 5'-Methylthioadenosine + Aminopropylcadaverine (R08359, EC 2.5.1.16). Catalysed by spermidine synthase: ANIA_00687.

[Compounds on the reference map, across all species]
NADPH; NADP+; Acetyl-CoA; L-Glutamate; Glycine; Glutathione; Ascorbate; L-Ornithine; L-Cysteine; Glutathione disulfide; Putrescine; L-Amino acid; Spermidine; gamma-L-Glutamyl-L-cysteine; Spermine; RX; Cys-Gly; Cadaverine; 5-Oxoproline; Trypanothione; R-S-Glutathione; Trypanothione disulfide; Bis-gamma-glutamylcystine; (5-L-Glutamyl)-L-amino acid; Dehydroascorbate; S-Substituted L-cysteine; S-Substituted N-acetyl-L-cysteine; R-S-Cysteinylglycine; Glutathionylspermidine; Glutathionylspermine; Bis(glutathionyl)spermine; Bis(glutathionyl)spermine disulfide; Aminopropylcadaverine; Glutathionylaminopropylcadaverine; Homotrypanothione; Homotrypanothione disulfide; Tryparedoxin; Tryparedoxin disulfide

Name of this pathway: Glutathione metabolism - Aspergillus nidulans
KEGG pathway ani00480
Class: Metabolism > Metabolism of other amino acids

[Related pathways]
  Arginine biosynthesis; Alanine, aspartate and glutamate metabolism; Cysteine and methionine metabolism; Taurine and hypotaurine metabolism; Cyanoamino acid metabolism
